LPS core biosynthesis in Prevotella veroralis F0319

Class: Bacterial outer membrane biogenesis. Proteins placed by automatic annotation (unreviewed entries).

Member: lipid IVA 3-deoxy-D-manno-octulosonic acid transferase (EC 2.4.99.12). Genes: waaA (HMPREF0973_00811, C9MMI1)
  lipid IVA (E. coli) + CMP-3-deoxy-beta-D-manno-octulosonate = alpha-Kdo-(2->6)-lipid IVA (E. coli) + CMP + H(+) [RHEA:28066]
